Aromatic amino acid biosynthesis in Kibdelosporangium phytohabitans KLBMP1111

Genome GCF_001302585.1 (Actinomycetota); 19 of 23 orthologous groups present.

- AroG2, 3-deoxy-D-arabino-heptulosonate 7-phosphate (DAHP) synthase (COG3200; EC 2.5.1.54): AOZ06_RS13750 (WP_054289743.1, 462 aa), AOZ06_RS18870 (WP_225954788.1, 468 aa), AOZ06_RS21675 (WP_083471832.1, 476 aa), AOZ06_RS22480 (WP_054291211.1, 390 aa), AOZ06_RS25075 (WP_083471906.1, 436 aa)
- AroB, 3-dehydroquinate synthetase (COG0337; EC 4.2.3.4): AOZ06_RS36765 (WP_054293585.1, 366 aa)
- AroD, 3-dehydroquinate dehydratase (COG0710; EC 4.2.1.10): AOZ06_RS42240 (WP_054294493.1, 496 aa)
- AroQ, 3-dehydroquinate dehydratase (COG0757; EC 4.2.1.10): AOZ06_RS36760 (WP_054293584.1, 141 aa)
- AroE, Shikimate 5-dehydrogenase (COG0169; EC 1.1.1.25): AOZ06_RS10275 (WP_054289223.1, 297 aa), AOZ06_RS36830 (WP_054293598.1, 286 aa), AOZ06_RS42240 (WP_054294493.1, 496 aa)
- AroK, Shikimate kinase (COG0703; EC 2.7.1.71): AOZ06_RS03760 (WP_157232787.1, 164 aa), AOZ06_RS36770 (WP_218921842.1, 171 aa)
- AroA, 5-enolpyruvylshikimate-3-phosphate synthase (COG0128; EC 2.5.1.19): AOZ06_RS47970 (WP_054295463.1, 421 aa)
- AroC, Chorismate synthase (COG0082; EC 4.2.3.5): AOZ06_RS36775 (WP_054293587.1, 395 aa)
- PheA, Chorismate mutase (COG1605; EC 5.4.99.5): AOZ06_RS34165 (WP_054293155.1, 195 aa), AOZ06_RS49145 (WP_054295667.1, 90 aa)
- PheA2, Prephenate dehydratase (COG0077; EC 4.2.1.51): AOZ06_RS00775 (WP_054287636.1, 302 aa)
- TyrA, Prephenate dehydrogenase (COG0287; EC 1.3.1.12): AOZ06_RS01245 (WP_179950799.1, 323 aa)
- TrpE, Anthranilate/para-aminobenzoate synthases component I (COG0147): AOZ06_RS16445 (WP_054296688.1, 631 aa), AOZ06_RS18055 (WP_054290475.1, 639 aa), AOZ06_RS18875 (WP_054290613.1, 709 aa), AOZ06_RS21705 (WP_063810084.1, 465 aa), AOZ06_RS22500 (WP_054291214.1, 630 aa), AOZ06_RS25090 (WP_054291642.1, 625 aa), AOZ06_RS36410 (WP_054293529.1, 450 aa), AOZ06_RS43355 (WP_157233566.1, 514 aa)
- PabA, Anthranilate/para-aminobenzoate synthase component II (glutamine amidotransferase) (COG0512): AOZ06_RS00140 (WP_054287526.1, 213 aa), AOZ06_RS16445 (WP_054296688.1, 631 aa), AOZ06_RS18055 (WP_054290475.1, 639 aa), AOZ06_RS18875 (WP_054290613.1, 709 aa), AOZ06_RS21700 (WP_054291081.1, 190 aa), AOZ06_RS22500 (WP_054291214.1, 630 aa), AOZ06_RS25090 (WP_054291642.1, 625 aa)
- TrpD, Anthranilate phosphoribosyltransferase glycosyltransferase domain (COG0547; EC 2.4.2.18): AOZ06_RS13480 (WP_054289695.1, 346 aa), AOZ06_RS21695 (WP_054291080.1, 340 aa), AOZ06_RS22120 (WP_054291151.1, 339 aa), AOZ06_RS42075 (WP_054294467.1, 350 aa)
- TrpF, Phosphoribosylanthranilate isomerase (COG0135; EC 5.3.1.24): AOZ06_RS22090 (WP_063810088.1, 237 aa), AOZ06_RS30945 (WP_054292629.1, 198 aa), AOZ06_RS42055 (WP_054294464.1, 240 aa)
- TrpC, Indole-3-glycerol phosphate synthase (COG0134; EC 4.1.1.48): AOZ06_RS21690 (WP_218922032.1, 267 aa), AOZ06_RS22085 (WP_054291145.1, 227 aa), AOZ06_RS42050 (WP_054294463.1, 235 aa), AOZ06_RS43345 (WP_054294683.1, 269 aa)
- TrpA, Tryptophan synthase alpha chain (COG0159; EC 4.2.1.20): AOZ06_RS21680 (WP_054291078.1, 251 aa), AOZ06_RS22115 (WP_054291150.1, 275 aa), AOZ06_RS42070 (WP_054294466.1, 268 aa), AOZ06_RS43335 (WP_054294682.1, 266 aa)
- TrpB, Tryptophan synthase beta chain (COG0133; EC 4.2.1.20): AOZ06_RS21685 (WP_054291079.1, 400 aa), AOZ06_RS43340 (WP_054297350.1, 412 aa)
- TrpB2, Predicted alternative tryptophan synthase beta-subunit (paralog of TrpB) (COG1350; EC 4.2.1.20): AOZ06_RS21745 (WP_054291088.1, 454 aa), AOZ06_RS22095 (WP_054291146.1, 454 aa)
Not found in this genome: AroGA (COG2876), AroG1 (COG0722), AroK2 (COG1685), AroH (COG4401)
